Organism: Streptomyces mesophilus. Proteins placed by automatic annotation (unreviewed entries).

Sub-pathway: alpha-ribazole from 5,6-dimethylbenzimidazole
Step 1 of 2: nicotinate-nucleotide--dimethylbenzimidazole phosphoribosyltransferase (EC 2.4.2.21). Genes: G6045_27665 (A0A6G4XQC8)
  5,6-dimethylbenzimidazole + nicotinate beta-D-ribonucleotide = alpha-ribazole 5'-phosphate + nicotinate + H(+) [RHEA:11196]

Pathway: alpha-ribazole biosynthesis (nucleoside biosynthesis) in Streptomyces mesophilus.
